IMP biosynthesis via de novo pathway in Streptomyces radiopugnans

Class: Purine metabolism. Proteins placed by automatic annotation (unreviewed entries).

Sub-pathway: IMP from 5-formamido-1-(5-phospho-D-ribosyl)imidazole-4-carboxamide
Step 1 of 1: IMP cyclohydrolase (EC 3.5.4.10); phosphoribosylaminoimidazolecarboxamide formyltransferase (EC 2.1.2.3). Genes: purH (SAMN05216481_11243, A0A1H9HUT0)
  IMP + H2O = 5-formamido-1-(5-phospho-D-ribosyl)imidazole-4-carboxamide [RHEA:18445]
  (6R)-10-formyltetrahydrofolate + 5-amino-1-(5-phospho-beta-D-ribosyl)imidazole-4-carboxamide = 5-formamido-1-(5-phospho-D-ribosyl)imidazole-4-carboxamide + (6S)-5,6,7,8-tetrahydrofolate [RHEA:22192]

Sub-pathway: N(1)-(5-phospho-D-ribosyl)glycinamide from 5-phospho-alpha-D-ribose 1-diphosphate
Step 1 of 2: amidophosphoribosyltransferase (EC 2.4.2.14). Genes: purF (SAMN05216481_12053, A0A1H9K1S6)
  5-phospho-beta-D-ribosylamine + L-glutamate + diphosphate = 5-phospho-alpha-D-ribose 1-diphosphate + L-glutamine + H2O [RHEA:14905]
Step 2 of 2: phosphoribosylamine--glycine ligase (EC 6.3.4.13). Genes: purD (SAMN05216481_12036, A0A1H9K0M0)
  5-phospho-beta-D-ribosylamine + glycine + ATP = N(1)-(5-phospho-beta-D-ribosyl)glycinamide + ADP + phosphate + H(+) [RHEA:17453]

Sub-pathway: N(2)-formyl-N(1)-(5-phospho-D-ribosyl)glycinamide from N(1)-(5-phospho-D-ribosyl)glycinamide (10-formyl THF route)
Step 1 of 1: phosphoribosylglycinamide formyltransferase 1 (EC 2.1.2.2). Genes: purN (SAMN05216481_11242, A0A1H9HUT6)
  N(1)-(5-phospho-beta-D-ribosyl)glycinamide + (6R)-10-formyltetrahydrofolate = N(2)-formyl-N(1)-(5-phospho-beta-D-ribosyl)glycinamide + (6S)-5,6,7,8-tetrahydrofolate + H(+) [RHEA:15053]

Sub-pathway: 5-amino-1-(5-phospho-D-ribosyl)imidazole from N(2)-formyl-N(1)-(5-phospho-D-ribosyl)glycinamide
Step 1 of 2: phosphoribosylformylglycinamidine synthase (EC 6.3.5.3). Genes: purS (SAMN05216481_12048, A0A1H9K133), purL (SAMN05216481_12050, A0A1H9K1E2)
  N(2)-formyl-N(1)-(5-phospho-beta-D-ribosyl)glycinamide + L-glutamine + ATP + H2O = 2-formamido-N(1)-(5-O-phospho-beta-D-ribosyl)acetamidine + L-glutamate + ADP + phosphate + H(+) [RHEA:17129]
Step 1 of 2: phosphoribosylformylglycinamidine synthase (EC 6.3.5.3); glutaminase (EC 3.5.1.2). Genes: purQ (SAMN05216481_12049, A0A1H9K0U4)
  N(2)-formyl-N(1)-(5-phospho-beta-D-ribosyl)glycinamide + L-glutamine + ATP + H2O = 2-formamido-N(1)-(5-O-phospho-beta-D-ribosyl)acetamidine + L-glutamate + ADP + phosphate + H(+) [RHEA:17129]
  L-glutamine + H2O = L-glutamate + NH4(+) [RHEA:15889]
Step 2 of 2: phosphoribosylformylglycinamidine cyclo-ligase (EC 6.3.3.1). Genes: purM (SAMN05216481_12054, A0A1H9K132)
  2-formamido-N(1)-(5-O-phospho-beta-D-ribosyl)acetamidine + ATP = 5-amino-1-(5-phospho-beta-D-ribosyl)imidazole + ADP + phosphate + H(+) [RHEA:23032]

Sub-pathway: 5-amino-1-(5-phospho-D-ribosyl)imidazole-4-carboxylate from 5-amino-1-(5-phospho-D-ribosyl)imidazole (N5-CAIR route)
Step 1 of 2: 5-(carboxyamino)imidazole ribonucleotide synthase (EC 6.3.4.18). Genes: purK (SAMN05216481_110151, A0A1H9H7G6)
  5-amino-1-(5-phospho-beta-D-ribosyl)imidazole + hydrogencarbonate + ATP = 5-carboxyamino-1-(5-phospho-D-ribosyl)imidazole + ADP + phosphate + 2 H(+) [RHEA:19317]
Step 2 of 2: 5-(carboxyamino)imidazole ribonucleotide mutase (EC 5.4.99.18). Genes: purE (SAMN05216481_110152, A0A1H9H7J2)
  5-carboxyamino-1-(5-phospho-D-ribosyl)imidazole + H(+) = 5-amino-1-(5-phospho-D-ribosyl)imidazole-4-carboxylate [RHEA:13193]

Sub-pathway: 5-amino-1-(5-phospho-D-ribosyl)imidazole-4-carboxamide from 5-amino-1-(5-phospho-D-ribosyl)imidazole-4-carboxylate
Step 1 of 2: phosphoribosylaminoimidazolesuccinocarboxamide synthase (EC 6.3.2.6). Genes: purC (SAMN05216481_12039, A0A1H9K167)
  5-amino-1-(5-phospho-D-ribosyl)imidazole-4-carboxylate + L-aspartate + ATP = (2S)-2-[5-amino-1-(5-phospho-beta-D-ribosyl)imidazole-4-carboxamido]succinate + ADP + phosphate + 2 H(+) [RHEA:22628]
Step 2 of 2: adenylosuccinate lyase (EC 4.3.2.2). Genes: SAMN05216481_104285 (A0A1H9DTZ7)
  (2S)-2-[5-amino-1-(5-phospho-beta-D-ribosyl)imidazole-4-carboxamido]succinate = 5-amino-1-(5-phospho-beta-D-ribosyl)imidazole-4-carboxamide + fumarate [RHEA:23920]
  N(6)-(1,2-dicarboxyethyl)-AMP = fumarate + AMP [RHEA:16853]

Sub-pathway: formate from 10-formyl-5,6,7,8-tetrahydrofolate
Step 1 of 1: formyltetrahydrofolate deformylase (EC 3.5.1.10). Genes: purU (SAMN05216481_105272, A0A1H9ES22)
  (6R)-10-formyltetrahydrofolate + H2O = (6S)-5,6,7,8-tetrahydrofolate + formate + H(+) [RHEA:19833]
